Organism: Xanthomonas cerealis pv. cerealis. Proteins placed by automatic annotation (unreviewed entries).

Member: cytochrome-c oxidase (EC 7.1.1.9). Genes: ctaD (E4A48_19090, A0A514EHH7)
  4 Fe(II)-[cytochrome c] + O2 + 8 H(+)(in) = 4 Fe(III)-[cytochrome c] + 2 H2O + 4 H(+)(out) [RHEA:11436]

Pathway: oxidative phosphorylation (energy metabolism) in Xanthomonas cerealis pv. cerealis.
